A KEGG organism pathway
Organism: Scytonema sp. HK-05 (Prokaryotes > Bacteria > Cyanobacteriota > Scytonema)
Projected from a reference pathway through KEGG orthologs, so not all of it need apply to this organism.

## Reactions
  Plastoquinol + Oxidized plastocyanin => Plastoquinone + Reduced plastocyanin. Plastoquinol + 2 Oxidized plastocyanin + 2 H+ <=> Plastoquinone + 2 Reduced plastocyanin + 4 H+ (R03817, EC 7.1.1.6). Catalysed by cytochrome b6-f complex iron-sulfur subunit: petC (SAMD_15830).
  Plastoquinone + H2O => Plastoquinol + Oxygen. 2 H2O + 2 Plastoquinone + 4 hn <=> Oxygen + 2 Plastoquinol (R09503, EC 1.10.3.9). Catalysed by photosystem II P680 reaction center D1 protein: psbAIII_1 (SAMD_00090), psbAIII_2 (SAMD_33650), SAMD_36050, psbAIII_3 (SAMD_75380); photosystem II P680 reaction center D2 protein: SAMD_26380, SAMD_60800.
  Reduced plastocyanin + Oxidized ferredoxin => Oxidized plastocyanin + Reduced ferredoxin. Reduced plastocyanin + Oxidized ferredoxin + hn <=> Oxidized plastocyanin + Reduced ferredoxin (R09542, EC 1.97.1.12). Catalysed by photosystem I P700 chlorophyll a apoprotein A1: SAMD_22000; photosystem I P700 chlorophyll a apoprotein A2: SAMD_21990; photosystem I iron-sulfur center: SAMD_43130.

## Other genes on the map
  SAMD_59420: photosystem antenna protein-like [K02704]
  SAMD_26370: photosystem II 44 kDa subunit reaction center protein [K02705]
  SAMD_33330: cytochrome b559 alpha subunit [K02707]
  SAMD_16230: photosystem II phosphoprotein PsbH [K02709]
  SAMD_16170: photosystem II reaction center I protein PsbI [K02710]
  SAMD_62690: photosystem II reaction center protein PsbK precursor [K02712]
  psbM (SAMD_62650): photosystem II reaction center protein PsbM [K02714]
  SAMD_33490: photosystem II manganese-stabilizing protein PsbO [K02716]
  SAMD_36170: photosystem II oxygen evolving complex protein PsbP [K02717]
  psbT (SAMD_59410): photosystem II reaction center protein T [K02718]
  SAMD_07220: photosystem II complex extrinsic protein precursor PsuB [K02719]
  SAMD_21450: cytochrome c class I [K02720]
  SAMD_17320: photosystem II PsbX protein [K02722]
  pbsY (SAMD_36370): photosystem II protein Y [K02723]
  ycf9 (SAMD_13240): hypothetical protein [K02724]
  SAMD_34760: photosystem II 11 kD protein [K08902]
  psbW (SAMD_24980): photosystem II protein W [K08903]
  SAMD_05450: photosystem II protein PsbW, class I [K08904]
  SAMD_49780: photosystem I protein PsaD [K02692]
  psaE (SAMD_24910): photosystem I protein E [K02693]
  SAMD_31760: photosystem I reaction center protein PsaF subunit III [K02694]
  SAMD_33380: photosystem I reaction center subunit VIII [K02696]
  SAMD_31750: photosystem I reaction center subunit IX [K02697]
  SAMD_09400: hypothetical protein [K02698]
  SAMD_31740: photosystem I reaction center protein subunit XI [K02699]
  SAMD_43810: photosystem I M family protein [K02700]
  psaX (SAMD_07910): photosystem I 4.8K protein PsaX [K02702]
  SAMD_15820: cytochrome f [K02634]
  SAMD_43410: cytochrome b6 [K02635]
  SAMD_43400: cytochrome b/b6-like protein [K02637]
  petL (SAMD_47990): cytochrome b6f complex subunit PetL [K02642]
  SAMD_48330: PetM of cytochrome b6f complex subunit 7 [K02643]
  SAMD_21460: plastocyanin [K02638]
  SAMD_05200: 2Fe-2S ferredoxin [K02639]
  SAMD_18210: 2Fe-2S ferredoxin [K02639]
  SAMD_39290: 2Fe-2S ferredoxin [K02639]
  SAMD_42590: 2Fe-2S ferredoxin [K02639]
  SAMD_42600: 2Fe-2S ferredoxin [K02639]
  SAMD_49100: 2Fe-2S ferredoxin [K02639]
  petF (SAMD_58780): ferredoxin I [K02639]
  SAMD_28070: oxidoreductase FAD/NAD(P)-binding subunit [K02641; EC 1.18.1.2]
  SAMD_21470: cytochrome c class I [K08906]
  SAMD_39240: cytochrome c class I [K08906]
  cytA (SAMD_52690): cytochrome c6 [K08906]
  SAMD_26870: ATP synthase F1 subuint epsilon [K02114]
  SAMD_26860: ATP synthase F1 subunit beta [K02112; EC 7.1.2.2, 7.2.2.1]
  SAMD_61950: F0F1 ATP synthase subunit gamma [K02115]
  SAMD_61940: ATP synthase F1 subunit alpha [K02111; EC 7.1.2.2, 7.2.2.1]
  SAMD_61930: ATP synthase F1 subuint delta [K02113]
  atpG (SAMD_61910): ATP synthase subunit b' [K02109]
  SAMD_61920: F0F1 ATP synthase subunit B [K02109]
  SAMD_61900: F0F1 ATP synthase subunit C [K02110]
  SAMD_61890: F0F1 ATP synthase subunit A [K02108]

Name of this pathway: Photosynthesis - Scytonema sp. HK-05
KEGG pathway scyt00195
Class: Metabolism > Energy metabolism

Photosynthesis in green plants and specialized bacteria is the process of utilizing light energy to synthesize organic compounds from carbon dioxide and water. It consists of the light dependent part (light reaction) and the light independent part (dark reaction, carbon fixation). The light reaction takes place in thylakoid, a membrane-bound compartment inside chloroplasts and cyanobacteria. The light energy is used by photosystems I and II to generate proton motive force and reducing power (NADPH or NADH). The proton motive force is used by ATP synthase to generate ATP, essentially in the same way as the mitochondrial respiratory chain. The supplies of ATP and NAD(P)H are then used to fix carbon dioxide.

## Modules complete in this genome
  F-type ATPase, prokaryotes and chloroplasts (M00157)
  Photosystem I (M00163)
